Organism: Flavobacterium cheniae. Proteins placed by automatic annotation (unreviewed entries).

Member: enoyl-[acyl-carrier-protein] reductase (NADH) (EC 1.3.1.9); trans-2-enoyl-CoA reductase (NAD(+)) (EC 1.3.1.44). Genes: fabV (IP97_01278, A0A562KJN5)
  a 2,3-saturated acyl-[ACP] + NAD(+) = a (2E)-enoyl-[ACP] + NADH + H(+) [RHEA:10240]
  a 2,3-saturated acyl-CoA + NAD(+) = a (2E)-enoyl-CoA + NADH + H(+) [RHEA:18177]
Member: beta-ketoacyl-[acyl-carrier-protein] synthase III (EC 2.3.1.180). Genes: fabH (IP97_02431, A0A562KAC5), fabH (IP97_00548, A0A562KP28)
  malonyl-[ACP] + acetyl-CoA + H(+) = 3-oxobutanoyl-[ACP] + CO2 + CoA [RHEA:12080]
Member: 3-oxoacyl-[acyl-carrier-protein] reductase (EC 1.1.1.100). Genes: IP97_02189 (A0A562KCH5)
  a (3R)-hydroxyacyl-[ACP] + NADP(+) = a 3-oxoacyl-[ACP] + NADPH + H(+) [RHEA:17397]
Member: beta-ketoacyl-[acyl-carrier-protein] synthase I (EC 2.3.1.41); beta-ketoacyl-[acyl-carrier-protein] synthase II (EC 2.3.1.179). Genes: IP97_01614 (A0A562KHQ5)
  a fatty acyl-[ACP] + malonyl-[ACP] + H(+) = a 3-oxoacyl-[ACP] + holo-[ACP] + CO2 [RHEA:22836]
  (9Z)-hexadecenoyl-[ACP] + malonyl-[ACP] + H(+) = 3-oxo-(11Z)-octadecenoyl-[ACP] + holo-[ACP] + CO2 [RHEA:55040]
Other members. Genes: IP97_02430 (A0A562KAD6), acpP (IP97_01615, A0A562KHP9)

Pathway: fatty acid biosynthesis (lipid metabolism) in Flavobacterium cheniae.
